Redox homeostasis > ascorbate-based redox regulation > glutathione reductase (GR)
Oryza alta, MapMan bin assignment (PLAZA 5.0)

Identifier: 10.5.4
Parent bin: Redox homeostasis > ascorbate-based redox regulation

Genes assigned to this bin (6):
GWHGAZTO000635 GWHGAZTO008538 GWHGAZTO021391 GWHGAZTO022268 GWHGAZTO060880 GWHGAZTO073008
